Regulon: Sp_092700_ujtc targets (part 2 of 2)
Species: Spinacia oleracea
Database: PlantRegMap
Method: promoter scan with the factor's binding motif, no further support

Genes with the motif in their promoter, continued:
Sp_180671z8368, Sp_180671z8369, Sp_180671z8373, Sp_180671z8374, Sp_180681z8375, Sp_180681z8376, Sp_180740_resy, Sp_180950_dttr, Sp_181160_esdi, Sp_181180_rqno, Sp_181320_uqrf, Sp_181351z8422, Sp_181430_ukog, Sp_181450_mmqo, Sp_181560_xpxz, Sp_181710_rmmi, Sp_181730_duce, Sp_181861z8463, Sp_181921z8472, Sp_181981z8483, Sp_181981z8487, Sp_181981z8489, Sp_181981z8491, Sp_181981z8492, Sp_181981z8493,
Sp_181981z8494, Sp_182081z8498, Sp_182081z8499, Sp_182081z8501, Sp_182081z8502, Sp_182090_zcnh, Sp_182091z8504, Sp_182121z8511, Sp_182220_jxzj, Sp_182340_oedc, Sp_182511z8537, Sp_182680_dmom, Sp_182730_xmgx, Sp_182930_swea, Sp_183111z8572, Sp_183131z8582, Sp_183131z8587, Sp_183131z8588, Sp_183131z8589, Sp_183131z8592, Sp_183131z8593, Sp_183131z8597, Sp_183131z8600, Sp_183131z8601, Sp_183131z8602,
Sp_183131z8605, Sp_183131z8606, Sp_183131z8608, Sp_183131z8609, Sp_183131z8612, Sp_183131z8613, Sp_183131z8615, Sp_183131z8616, Sp_183131z8617, Sp_183131z8620, Sp_183131z8621, Sp_183131z8623, Sp_183131z8624, Sp_183131z8625, Sp_183141z8631, Sp_183141z8632, Sp_183151z8638, Sp_183151z8639, Sp_183151z8642, Sp_183211z8669, Sp_183320_fckd, Sp_183561z8715, Sp_183800_utcg, Sp_183910_ezhk, Sp_183911z8729,
Sp_183911z8732, Sp_183911z8736, Sp_183911z8737, Sp_183911z8738, Sp_183980_psck, Sp_183981z8747, Sp_183981z8748, Sp_183981z8749, Sp_183981z8751, Sp_183981z8752, Sp_183981z8753, Sp_183981z8754, Sp_183981z8756, Sp_183981z8757, Sp_183981z8758, Sp_183981z8759, Sp_183981z8760, Sp_183981z8761, Sp_183981z8762, Sp_183981z8763, Sp_183991z8766, Sp_183991z8767, Sp_184000_eoxe, Sp_184001z8769, Sp_184001z8771,
Sp_184001z8774, Sp_184001z8775, Sp_184001z8778, Sp_184001z8779, Sp_184001z8781, Sp_184001z8782, Sp_184001z8784, Sp_184001z8785, Sp_184001z8789, Sp_184001z8790, Sp_184001z8791, Sp_184001z8793, Sp_184001z8795, Sp_184010_kygh, Sp_184011z8802, Sp_184011z8803, Sp_184011z8804, Sp_184011z8808, Sp_184011z8810, Sp_184051z8816, Sp_184051z8825, Sp_184051z8826, Sp_184110_nunm, Sp_184121z8839, Sp_184121z8840,
Sp_184121z8841, Sp_184121z8842, Sp_184121z8843, Sp_184121z8844, Sp_184121z8845, Sp_184121z8847, Sp_184121z8849, Sp_184121z8851, Sp_184121z8852, Sp_184121z8853, Sp_184121z8854, Sp_184121z8857, Sp_184121z8858, Sp_184121z8866, Sp_184121z8867, Sp_184121z8868, Sp_184121z8869, Sp_184121z8870, Sp_184121z8871, Sp_184121z8872, Sp_184131z8873, Sp_184141z8875, Sp_184141z8876, Sp_184141z8877, Sp_184141z8878,
Sp_184141z8879, Sp_184141z8880, Sp_184141z8881, Sp_184141z8882, Sp_184141z8883, Sp_184141z8885, Sp_184141z8887, Sp_184141z8888, Sp_184141z8889, Sp_184141z8891, Sp_184281z8897, Sp_184361z8907, Sp_184760_qdmm, Sp_184801z8934, Sp_184850_wpwm, Sp_185001z8946, Sp_185030_irxh, Sp_185110_fhzd, Sp_185320_dhph, Sp_185480_hyye, Sp_185490_zyff, Sp_185550_myud, Sp_185780_mquj, Sp_185781z8999, Sp_185870_qqeu,
Sp_185980_gurn, Sp_186130_dyxo, Sp_186291z9041, Sp_186321z9043, Sp_186501z9063, Sp_186950_uzmo, Sp_187020_oxmk, Sp_187071z9109, Sp_187361z9151, Sp_187941z9179, Sp_187941z9181, Sp_187941z9182, Sp_187941z9184, Sp_187941z9192, Sp_187941z9193, Sp_187951z9197, Sp_187951z9199, Sp_187951z9203, Sp_187951z9204, Sp_187951z9206, Sp_187951z9207, Sp_187951z9210, Sp_187951z9213, Sp_187951z9214, Sp_187951z9218,
Sp_187961z9221, Sp_187961z9232, Sp_188050_cydp, Sp_188110_pffs, Sp_188150_kjqc, Sp_188170_jjoh, Sp_188200_toqf, Sp_188350_xpkx, Sp_188500_wcju, Sp_188501z9267, Sp_188520_curt, Sp_188600_smdm, Sp_188691z9291, Sp_188730_yfoo, Sp_188771z9301, Sp_188791z9311, Sp_189211z9369, Sp_189281z9387, Sp_189300_ukuc, Sp_189301z9399, Sp_189320_kxfa, Sp_189371z9406, Sp_189450_znzt, Sp_189721z9434, Sp_189721z9449,
Sp_189721z9459, Sp_189721z9462, Sp_189721z9463, Sp_189721z9464, Sp_189721z9465, Sp_189721z9471, Sp_189721z9472, Sp_189721z9473, Sp_189721z9474, Sp_189731z9475, Sp_189731z9476, Sp_189731z9477, Sp_189731z9478, Sp_189731z9482, Sp_189731z9483, Sp_189731z9485, Sp_189731z9486, Sp_189731z9487, Sp_189731z9491, Sp_189731z9494, Sp_189731z9500, Sp_189731z9502, Sp_189731z9505, Sp_189731z9506, Sp_189731z9509,
Sp_189741z9513, Sp_189821z9519, Sp_189821z9523, Sp_189821z9529, Sp_189821z9530, Sp_189821z9531, Sp_189821z9533, Sp_189821z9539, Sp_189921z9550, Sp_190120_njgf, Sp_190341z9584, Sp_190341z9586, Sp_190351z9597, Sp_190351z9603, Sp_190351z9606, Sp_190351z9609, Sp_190351z9613, Sp_190351z9614, Sp_190361z9617, Sp_190361z9619, Sp_190361z9623, Sp_190361z9624, Sp_190361z9626, Sp_190361z9629, Sp_190361z9633,
Sp_190361z9634, Sp_190361z9637, Sp_190491z9655, Sp_190511z9656, Sp_190720_qpsu, Sp_190831z9686, Sp_190890_sjfq, Sp_190920_keaa, Sp_190980_dqjo, Sp_191250_sucp, Sp_191821z9759, Sp_191890_qodr, Sp_191930_rtss, Sp_192240_gtuc, Sp_192241z9782, Sp_192381z9794, Sp_192441z9807, Sp_192441z9808, Sp_192441z9809, Sp_192441z9810, Sp_192441z9811, Sp_192441z9813, Sp_192441z9815, Sp_192441z9818, Sp_192441z9820,
Sp_192441z9821, Sp_192441z9822, Sp_192441z9823, Sp_192441z9824, Sp_192441z9828, Sp_192441z9833, Sp_192441z9834, Sp_192450_speq, Sp_192451z9835, Sp_192461z9836, Sp_192461z9837, Sp_192461z9838, Sp_192461z9839, Sp_192461z9840, Sp_192461z9841, Sp_192461z9842, Sp_192461z9843, Sp_192461z9845, Sp_192461z9847, Sp_192461z9848, Sp_192461z9849, Sp_192461z9852, Sp_192471z9856, Sp_192471z9862, Sp_192471z9863,
Sp_192471z9864, Sp_192471z9867, Sp_192471z9868, Sp_192471z9869, Sp_192471z9873, Sp_192471z9874, Sp_192471z9875, Sp_192471z9876, Sp_192471z9878, Sp_192471z9879, Sp_192471z9882, Sp_192471z9883, Sp_192480_ahxx, Sp_192481z9885, Sp_192481z9890, Sp_192481z9892, Sp_192481z9893, Sp_192481z9896, Sp_192481z9897, Sp_192481z9901, Sp_192481z9903, Sp_192530_afpp, Sp_192760_ipzu, Sp_193080_qfpo, Sp_193091z9949,
Sp_193111z9955, Sp_193650_nasc, Sp_193781z10003, Sp_193781z10004, Sp_193781z10005, Sp_193781z10007, Sp_193781z10013, Sp_193781z10014, Sp_193781z10015, Sp_193781z10016, Sp_193781z10018, Sp_193781z10019, Sp_193781z9993, Sp_193781z9995, Sp_193781z9997, Sp_193781z9998, Sp_193790_xjen, Sp_193801z10031, Sp_193801z10033, Sp_193801z10035, Sp_193801z10037, Sp_193801z10038, Sp_193911z10043, Sp_194190_hxqe, Sp_194300_miud,
Sp_194421z10073, Sp_194510_tznd, Sp_194601z10085, Sp_194660_ejtp, Sp_194801z10109, Sp_194801z10114, Sp_194801z10115, Sp_194801z10117, Sp_194801z10118, Sp_194801z10120, Sp_194801z10121, Sp_194801z10122, Sp_194801z10124, Sp_194801z10125, Sp_194801z10126, Sp_194801z10131, Sp_194801z10135, Sp_194801z10137, Sp_194801z10139, Sp_194801z10140, Sp_194811z10141, Sp_194811z10142, Sp_195090_hckf, Sp_195140_qztw, Sp_195170_rids,
Sp_195221z10180, Sp_195631z10218, Sp_195631z10221, Sp_195631z10223, Sp_195631z10224, Sp_195631z10225, Sp_195631z10227, Sp_195631z10230, Sp_195631z10232, Sp_195631z10236, Sp_195631z10238, Sp_195631z10239, Sp_195631z10240, Sp_195631z10247, Sp_195631z10251, Sp_195631z10255, Sp_195631z10256, Sp_195631z10261, Sp_195631z10262, Sp_195641z10266, Sp_195641z10268, Sp_195651z10271, Sp_195651z10275, Sp_195651z10279, Sp_195651z10280,
Sp_195651z10281, Sp_195651z10282, Sp_195651z10283, Sp_195651z10284, Sp_195741z10295, Sp_195771z10304, Sp_195811z10312, Sp_195811z10313, Sp_195811z10318, Sp_195811z10319, Sp_195811z10320, Sp_195811z10321, Sp_195811z10322, Sp_195811z10325, Sp_195811z10326, Sp_195820_kunu, Sp_196100_tjuw, Sp_196131z10347, Sp_196181z10351, Sp_196561z10376, Sp_196671z10384, Sp_196701z10390, Sp_196711z10391, Sp_196740_rikn, Sp_196800_qwjx,
Sp_197161z10436, Sp_197180_zzst, Sp_197321z10450, Sp_197321z10451, Sp_197350_ofxy, Sp_197351z10454, Sp_197351z10455, Sp_197351z10456, Sp_197351z10457, Sp_197351z10458, Sp_197351z10459, Sp_197351z10460, Sp_197351z10461, Sp_197351z10463, Sp_197351z10464, Sp_197351z10468, Sp_197351z10473, Sp_197351z10474, Sp_197351z10476, Sp_197351z10477, Sp_197351z10478, Sp_197400_tptq, Sp_197430_kjqj, Sp_197531z10515, Sp_197531z10521,
Sp_197531z10522, Sp_197531z10523, Sp_197531z10532, Sp_197531z10536, Sp_197541z10537, Sp_197541z10538, Sp_197550_scpc, Sp_197551z10544, Sp_197551z10546, Sp_197551z10547, Sp_197551z10549, Sp_197561z10557, Sp_197561z10558, Sp_197561z10559, Sp_197561z10561, Sp_197561z10563, Sp_197561z10564, Sp_197561z10565, Sp_197561z10567, Sp_197561z10569, Sp_197561z10571, Sp_197561z10572, Sp_197561z10576, Sp_197561z10577, Sp_197720_oynz,
Sp_198051z10611, Sp_198051z10613, Sp_198051z10614, Sp_198051z10615, Sp_198051z10616, Sp_198051z10617, Sp_198281z10651, Sp_198330_ayrg, Sp_198451z10663, Sp_198580_dswx, Sp_198630_ipyo, Sp_198660_eyww, Sp_198661z10682, Sp_198740_jsxe, Sp_198891z10703, Sp_199031z10725, Sp_199041z10728, Sp_199041z10729, Sp_199041z10730, Sp_199041z10733, Sp_199041z10736, Sp_199041z10737, Sp_199041z10738, Sp_199041z10739, Sp_199041z10740,
Sp_199041z10741, Sp_199041z10742, Sp_199041z10743, Sp_199041z10744, Sp_199050_asay, Sp_199071z10753, Sp_199100_tzyr, Sp_199381z10788, Sp_199430_nsgm, Sp_199470_ayfk, Sp_199480_diyp, Sp_199491z10791, Sp_199571z10810, Sp_199571z10811, Sp_199571z10816, Sp_199571z10817, Sp_199571z10820, Sp_199581z10835, Sp_199581z10836, Sp_199581z10837, Sp_199581z10838, Sp_199581z10840, Sp_199581z10841, Sp_199581z10848, Sp_199581z10850,
Sp_199581z10857, Sp_199581z10858, Sp_199581z10859, Sp_199581z10860, Sp_199581z10864, Sp_199581z10865, Sp_199581z10867, Sp_199581z10872, Sp_199581z10877, Sp_199581z10878, Sp_199581z10879, Sp_199590_tkrp, Sp_199591z10881, Sp_199591z10882, Sp_199591z10884, Sp_199591z10887, Sp_199591z10890, Sp_199591z10891, Sp_199591z10893, Sp_199591z10894, Sp_199591z10895, Sp_199591z10896, Sp_199591z10897, Sp_199591z10898, Sp_199591z10899,
Sp_199591z10900, Sp_199591z10901, Sp_199591z10903, Sp_199591z10904, Sp_199591z10906, Sp_199601z10915, Sp_199601z10916, Sp_199601z10917, Sp_199601z10918, Sp_199601z10922, Sp_199601z10924, Sp_199601z10927, Sp_199601z10928, Sp_199601z10929, Sp_199601z10930, Sp_199601z10931, Sp_199660_knqf, Sp_199931z10956, Sp_200320_jkkr, Sp_200510_qzcm, Sp_200670_kwuc, Sp_200940_cswo, Sp_200950_dfjn, Sp_200981z11050, Sp_200991z11055,
Sp_201421z11092, Sp_201421z11093, Sp_201421z11095, Sp_201421z11096, Sp_201421z11098, Sp_201881z11137, Sp_201951z11161, Sp_202411z11215, Sp_202630_ytgo, Sp_202720_gghe, Sp_202900_exar, Sp_202921z11267, Sp_202921z11268, Sp_202921z11271, Sp_202921z11280, Sp_202921z11287, Sp_202921z11300, Sp_202921z11318, Sp_202921z11323, Sp_202921z11326, Sp_202921z11327, Sp_202921z11328, Sp_202921z11329, Sp_202921z11331, Sp_202921z11336,
Sp_202921z11339, Sp_202921z11340, Sp_202921z11341, Sp_202921z11343, Sp_202921z11348, Sp_202921z11349, Sp_202921z11350, Sp_202921z11353, Sp_202921z11358, Sp_202921z11359, Sp_202921z11361, Sp_202921z11362, Sp_202921z11363, Sp_202921z11366, Sp_202921z11367, Sp_202921z11371, Sp_202921z11372, Sp_202921z11379, Sp_202921z11382, Sp_202921z11383, Sp_202921z11388, Sp_202921z11390, Sp_202921z11392, Sp_202921z11393, Sp_202921z11402,
Sp_202921z11405, Sp_202921z11406, Sp_202921z11408, Sp_202921z11412, Sp_202921z11415, Sp_202921z11417, Sp_202921z11418, Sp_202921z11419, Sp_202921z11420, Sp_202921z11421, Sp_202921z11426, Sp_202921z11431, Sp_202921z11432, Sp_202921z11435, Sp_202921z11436, Sp_202921z11438, Sp_202921z11440, Sp_202921z11443, Sp_202931z11450, Sp_202931z11454, Sp_202931z11458, Sp_202931z11460, Sp_202931z11464, Sp_202931z11466, Sp_202931z11468,
Sp_202931z11469, Sp_202931z11470, Sp_202931z11473, Sp_203101z11490, Sp_203111z11515, Sp_203121z11521, Sp_203210_fudp, Sp_203451z11584, Sp_203471z11586, Sp_203680_xein, Sp_203931z11649, Sp_203931z11650, Sp_203931z11651, Sp_203971z11659, Sp_203980_szqa, Sp_203981z11668, Sp_203981z11670, Sp_204011z11683, Sp_204011z11684, Sp_204210_ehye, Sp_204381z11717, Sp_204411z11720, Sp_204411z11730, Sp_204411z11731, Sp_204421z11735,
Sp_204421z11736, Sp_204421z11738, Sp_204421z11739, Sp_204421z11742, Sp_204421z11743, Sp_204421z11745, Sp_204421z11747, Sp_204421z11751, Sp_204431z11752, Sp_204431z11753, Sp_204431z11755, Sp_204431z11759, Sp_204431z11761, Sp_204541z11766, Sp_204541z11779, Sp_204541z11786, Sp_204731z11836, Sp_204761z11841, Sp_204810_kwsc, Sp_204811z11848, Sp_205031z11865, Sp_205081z11875, Sp_205081z11877, Sp_205091z11879, Sp_205091z11880,
Sp_205091z11881, Sp_205091z11882, Sp_205091z11884, Sp_205091z11887, Sp_205180_wwud, Sp_205331z11917, Sp_205490_oaoz, Sp_205491z11931, Sp_205491z11932, Sp_205581z11939, Sp_205610_gsdr, Sp_205711z11958, Sp_205711z11959, Sp_205711z11960, Sp_205711z11961, Sp_205711z11964, Sp_205711z11967, Sp_205711z11968, Sp_205711z11969, Sp_205940_fzdd, Sp_206021z11997, Sp_206060_cgdn, Sp_206160_wins, Sp_206261z12051, Sp_206571z12071,
Sp_206610_mdwo, Sp_206710_gmkh, Sp_206741z12102, Sp_206741z12103, Sp_206751z12108, Sp_206751z12109, Sp_206751z12110, Sp_207051z12133, Sp_207420_nutt, Sp_207481z12174, Sp_207481z12175, Sp_207611z12198, Sp_207631z12199, Sp_207640_jrfa, Sp_207711z12224, Sp_207750_zroo, Sp_207801z12230, Sp_207801z12231, Sp_207801z12237, Sp_207801z12238, Sp_207801z12239, Sp_207801z12243, Sp_207811z12246, Sp_207811z12247, Sp_207811z12248,
Sp_207811z12249, Sp_207811z12254, Sp_207811z12255, Sp_207811z12258, Sp_207811z12259, Sp_207811z12263, Sp_207811z12265, Sp_207811z12266, Sp_207811z12267, Sp_207811z12269, Sp_207821z12289, Sp_207821z12290, Sp_207821z12291, Sp_207821z12292, Sp_207821z12295, Sp_207821z12296, Sp_207821z12305, Sp_207821z12306, Sp_207821z12312, Sp_207821z12314, Sp_207821z12315, Sp_207821z12317, Sp_207821z12320, Sp_207821z12321, Sp_207821z12322,
Sp_207821z12323, Sp_207821z12324, Sp_207821z12325, Sp_207821z12327, Sp_207821z12329, Sp_207821z12330, Sp_207821z12333, Sp_207821z12337, Sp_207821z12347, Sp_207821z12348, Sp_207821z12349, Sp_207821z12350, Sp_207821z12351, Sp_207821z12352, Sp_207821z12353, Sp_207821z12355, Sp_207821z12356, Sp_207821z12357, Sp_207821z12359, Sp_207821z12362, Sp_207821z12363, Sp_207821z12368, Sp_207821z12373, Sp_207821z12378, Sp_207821z12379,
Sp_207821z12386, Sp_207821z12393, Sp_207821z12398, Sp_207821z12399, Sp_207821z12400, Sp_207821z12401, Sp_207821z12402, Sp_207821z12406, Sp_207821z12407, Sp_207821z12409, Sp_207821z12410, Sp_207821z12411, Sp_207821z12416, Sp_207821z12417, Sp_207821z12419, Sp_207821z12421, Sp_207831z12423, Sp_207831z12426, Sp_207831z12428, Sp_207831z12435, Sp_207841z12440, Sp_207980_cyas, Sp_207981z12458, Sp_207981z12461, Sp_207981z12462,
Sp_207981z12466, Sp_207981z12469, Sp_207981z12470, Sp_208000_rwkg, Sp_208001z12481, Sp_208001z12484, Sp_208001z12487, Sp_208001z12488, Sp_208001z12489, Sp_208001z12490, Sp_208001z12491, Sp_208001z12492, Sp_208001z12493, Sp_208001z12495, Sp_208001z12497, Sp_208001z12498, Sp_208001z12499, Sp_208031z12507, Sp_208031z12508, Sp_208031z12548, Sp_208031z12551, Sp_208031z12555, Sp_208031z12557, Sp_208031z12559, Sp_208031z12571,
Sp_208031z12572, Sp_208031z12577, Sp_208031z12578, Sp_208031z12579, Sp_208031z12582, Sp_208031z12585, Sp_208031z12586, Sp_208031z12589, Sp_208031z12590, Sp_208031z12592, Sp_208031z12593, Sp_208031z12595, Sp_208041z12597, Sp_208041z12601, Sp_208041z12603, Sp_208041z12606, Sp_208041z12608, Sp_208041z12610, Sp_208041z12611, Sp_208041z12612, Sp_208041z12613, Sp_208041z12619, Sp_208041z12622, Sp_208041z12624, Sp_208041z12632,
Sp_208041z12642, Sp_208041z12643, Sp_208041z12645, Sp_208041z12654, Sp_208041z12658, Sp_208041z12659, Sp_208041z12661, Sp_208041z12664, Sp_208041z12665, Sp_208041z12666, Sp_208041z12673, Sp_208041z12677, Sp_208041z12678, Sp_208071z12758, Sp_208071z12770, Sp_208071z12789, Sp_208071z12834, Sp_208071z12835, Sp_208111z12888, Sp_208111z12889, Sp_208120_maqg, Sp_208121z12894, Sp_208121z12895, Sp_208141z12937, Sp_208151z12961,
Sp_208151z12962, Sp_208170_amtk, Sp_208181z13012, Sp_208181z13072, Sp_208181z13073, Sp_208181z13076, Sp_208181z13077, Sp_208181z13078, Sp_208181z13089, Sp_208181z13090, Sp_208191z13130, Sp_208201z13158, Sp_208201z13183, Sp_208201z13184, Sp_208201z13188, Sp_208201z13192, Sp_208201z13195, Sp_208201z13196, Sp_208201z13203, Sp_208201z13206, Sp_208201z13207, Sp_208201z13208, Sp_208201z13209, Sp_208210_crwp, Sp_208211z13212,
Sp_208211z13213, Sp_208211z13220, Sp_208211z13221, Sp_208211z13222, Sp_208211z13225, Sp_208211z13228, Sp_208211z13229, Sp_208211z13231, Sp_208211z13233, Sp_208211z13234, Sp_208211z13235, Sp_208211z13236, Sp_208211z13239, Sp_208211z13249, Sp_208211z13256, Sp_208211z13258, Sp_208211z13262, Sp_208211z13265, Sp_208211z13266, Sp_208211z13273, Sp_208211z13274, Sp_208211z13277, Sp_208211z13279, Sp_208211z13289, Sp_208211z13290,
Sp_208211z13291, Sp_208220_crho, Sp_208221z13294, Sp_208231z13300, Sp_208231z13301, Sp_208231z13303, Sp_208231z13305, Sp_208231z13306, Sp_208231z13309, Sp_208231z13311, Sp_208231z13312, Sp_208231z13313, Sp_208231z13314, Sp_208231z13316, Sp_208231z13317, Sp_208231z13318, Sp_208231z13326, Sp_208231z13328, Sp_208231z13333, Sp_208231z13334, Sp_208231z13343, Sp_208231z13348, Sp_208231z13349, Sp_208231z13351, Sp_208231z13352,
Sp_208231z13356, Sp_208231z13357, Sp_208231z13361, Sp_208231z13364, Sp_208231z13366, Sp_208231z13367, Sp_208231z13368, Sp_208231z13375, Sp_208231z13377, Sp_208231z13378, Sp_208231z13379, Sp_208231z13380, Sp_208231z13382, Sp_208231z13386, Sp_208231z13387, Sp_208231z13388, Sp_208231z13390, Sp_208231z13391, Sp_208231z13392, Sp_208231z13393, Sp_208231z13398, Sp_208231z13399, Sp_208231z13400, Sp_208231z13401, Sp_208231z13403,
Sp_208231z13404, Sp_208231z13409, Sp_208231z13414, Sp_208231z13421, Sp_208231z13429, Sp_208231z13438, Sp_208231z13442, Sp_208231z13443, Sp_208231z13444, Sp_208231z13445, Sp_208231z13446, Sp_208231z13447, Sp_208231z13449, Sp_208231z13452, Sp_208231z13453, Sp_208231z13457, Sp_208241z13463, Sp_208241z13468, Sp_208241z13470, Sp_208241z13474, Sp_208241z13475, Sp_208241z13477, Sp_208241z13479, Sp_208241z13480, Sp_208251z13514,
Sp_208251z13517, Sp_208251z13518, Sp_208251z13523, Sp_208251z13525, Sp_208251z13526, Sp_208251z13527, Sp_208251z13528, Sp_208251z13530, Sp_208251z13531, Sp_208251z13535, Sp_208251z13536, Sp_208251z13546, Sp_208251z13553, Sp_208251z13555, Sp_208251z13559, Sp_208251z13560, Sp_208251z13569, Sp_208251z13572, Sp_208251z13579, Sp_208251z13580, Sp_208251z13581, Sp_208251z13582, Sp_208251z13584, Sp_208251z13585, Sp_208251z13586,
Sp_208251z13587, Sp_208251z13588, Sp_208251z13591, Sp_208251z13596, Sp_208251z13600, Sp_208251z13606, Sp_208251z13607, Sp_208251z13608, Sp_208251z13614, Sp_208251z13615, Sp_208261z13618, Sp_208261z13619, Sp_208261z13621, Sp_208261z13622, Sp_208261z13624, Sp_208261z13628, Sp_208261z13629, Sp_208261z13630, Sp_208261z13631, Sp_208261z13633, Sp_208261z13635, Sp_208261z13636, Sp_208261z13638, Sp_208261z13641, Sp_208271z13643,
Sp_208271z13645, Sp_208271z13646, Sp_208311z13655, Sp_208331z13673, Sp_208351z13728, Sp_208351z13737, Sp_208351z13741, Sp_208351z13745, Sp_208351z13751, Sp_208351z13755, Sp_208351z13756, Sp_208351z13757, Sp_208351z13758, Sp_208351z13760, Sp_208351z13761, Sp_208351z13762, Sp_208351z13763, Sp_208351z13764, Sp_208351z13767, Sp_208391z13803, Sp_208391z13806, Sp_208391z13808, Sp_208391z13813, Sp_208391z13815, Sp_208391z13818,
Sp_208391z13822, Sp_208391z13829, Sp_208391z13830, Sp_208391z13832, Sp_208391z13837, Sp_208391z13838, Sp_208391z13840, Sp_208391z13844, Sp_208391z13845, Sp_208391z13847, Sp_208391z13849, Sp_208391z13854, Sp_208391z13855, Sp_208391z13859, Sp_208391z13861, Sp_208391z13865, Sp_208391z13866, Sp_208391z13867, Sp_208391z13874, Sp_208391z13875, Sp_208391z13876, Sp_208391z13877, Sp_208431z13907, Sp_208431z13909, Sp_208431z13910,
Sp_208431z13911, Sp_208431z13912, Sp_208431z13913, Sp_208431z13914, Sp_208431z13915, Sp_208431z13917, Sp_208431z13920, Sp_208431z13921, Sp_208431z13922, Sp_208431z13923, Sp_208431z13926, Sp_208431z13927, Sp_208431z13928, Sp_208431z13931, Sp_208431z13933, Sp_208431z13934, Sp_208431z13942, Sp_208431z13945, Sp_208431z13948, Sp_208431z13956, Sp_208431z13957, Sp_208431z13958, Sp_208431z13960, Sp_208431z13962, Sp_208440_fdks,
Sp_208441z13963, Sp_208441z13966, Sp_208441z13968, Sp_208441z13969, Sp_208441z13970, Sp_208441z13971, Sp_208441z13977, Sp_208441z13984, Sp_208441z13986, Sp_208441z13994, Sp_208441z13997, Sp_208441z14000, Sp_208441z14005, Sp_208441z14006, Sp_208451z14009, Sp_208451z14038, Sp_208451z14039, Sp_208461z14061, Sp_208471z14080, Sp_208471z14081, Sp_208471z14083, Sp_208471z14084, Sp_208471z14085, Sp_208471z14086, Sp_208471z14087,
Sp_208471z14088, Sp_208480_tswm, Sp_208481z14093, Sp_208491z14105, Sp_208491z14106, Sp_208491z14107, Sp_208491z14110, Sp_208491z14111, Sp_208491z14112, Sp_208491z14115, Sp_208491z14117, Sp_208491z14122, Sp_208491z14123, Sp_208491z14125, Sp_208491z14126, Sp_208491z14153, Sp_208501z14215, Sp_208501z14218, Sp_208551z14268, Sp_208551z14282, Sp_208571z14312, Sp_208571z14343, Sp_208571z14392, Sp_208571z14420, Sp_208571z14431,
Sp_208581z14447, Sp_208591z14467, Sp_208591z14480, Sp_208591z14560, Sp_208591z14587, Sp_208591z14588, Sp_208601z14594, Sp_208630_scas, Sp_208711z14780, Sp_208731z14798, Sp_208731z14799, Sp_208731z14800, Sp_208731z14806, Sp_208731z14807, Sp_208731z14808, Sp_208731z14809, Sp_208731z14814, Sp_208731z14815, Sp_208731z14817, Sp_208741z14819, Sp_208741z14821, Sp_208741z14833, Sp_208741z14835, Sp_208741z14839, Sp_208751z14842,
Sp_208751z14843, Sp_208760_uxgc, Sp_208761z14844, Sp_208761z14845, Sp_208761z14846, Sp_208761z14853, Sp_208781z14910, Sp_208781z14919, Sp_208781z14937, Sp_208781z14938, Sp_208781z14943, Sp_208781z14946, Sp_208781z14947, Sp_208781z14948, Sp_208781z14949, Sp_208781z14950, Sp_208781z14951, Sp_208781z14953, Sp_208781z14957, Sp_208781z14958, Sp_208781z14959, Sp_208781z14967, Sp_208781z14971, Sp_208781z14972, Sp_208781z15065,
Sp_208781z15071, Sp_208781z15076, Sp_208781z15077, Sp_208781z15083, Sp_208790_jjyx, Sp_208801z15100, Sp_208801z15114, Sp_208801z15117, Sp_208801z15119, Sp_208801z15126, Sp_208801z15127, Sp_208801z15128, Sp_208801z15130, Sp_208801z15131, Sp_208801z15133, Sp_208801z15134, Sp_208801z15136, Sp_208801z15137, Sp_208801z15138, Sp_208801z15140, Sp_208801z15141, Sp_208801z15143, Sp_208801z15145, Sp_208811z15154, Sp_208811z15155,
Sp_208811z15157, Sp_208820_xizj, Sp_208821z15162, Sp_208821z15171, Sp_208821z15172, Sp_208821z15174, Sp_208821z15175, Sp_208821z15178, Sp_208821z15180, Sp_208821z15183, Sp_208851z15253, Sp_208851z15255, Sp_208851z15259, Sp_208851z15260, Sp_208851z15261, Sp_208851z15265, Sp_208851z15266, Sp_208851z15268, Sp_208851z15270, Sp_208851z15278, Sp_208851z15298, Sp_208871z15303, Sp_208921z15396, Sp_208951z15428, Sp_208951z15461,
Sp_208951z15468, Sp_208951z15478, Sp_208951z15484, Sp_208951z15485, Sp_208951z15486, Sp_208951z15488, Sp_208971z15504, Sp_208971z15505, Sp_208971z15506, Sp_208971z15508, Sp_208971z15509, Sp_208971z15511, Sp_208971z15517, Sp_208971z15518, Sp_208971z15519, Sp_208971z15522, Sp_208971z15523, Sp_208971z15524, Sp_208971z15529, Sp_208971z15530, Sp_208971z15532, Sp_208971z15533, Sp_208971z15534, Sp_208981z15535, Sp_208981z15538,
Sp_208981z15539, Sp_208981z15542, Sp_208981z15543, Sp_208981z15544, Sp_208981z15545, Sp_208981z15547, Sp_208981z15548, Sp_208990_tonn, Sp_208991z15549, Sp_208991z15552, Sp_209071z15698, Sp_209101z15776, Sp_209131z15824, Sp_209131z15828, Sp_209131z15829, Sp_209171z15844, Sp_209180_otqx, Sp_209211z15892, Sp_209241z15977, Sp_209241z15978, Sp_209241z15979, Sp_209241z15980, Sp_209241z15981, Sp_209241z15983, Sp_209241z15984,
Sp_209241z15988, Sp_209241z15991, Sp_209261z16049, Sp_209351z16179, Sp_209351z16180, Sp_209351z16184, Sp_209361z16191, Sp_209361z16192, Sp_209361z16200, Sp_209361z16203, Sp_209470_ymax, Sp_209471z16255, Sp_209561z16309, Sp_209581z16329, Sp_209581z16334, Sp_209581z16335, Sp_209581z16336, Sp_209581z16341, Sp_209581z16343, Sp_209581z16345, Sp_209591z16347, Sp_209631z16427, Sp_209721z16503, Sp_209751z16521, Sp_209751z16523,
Sp_209751z16524, Sp_209751z16525, Sp_209751z16527, Sp_209751z16530, Sp_209751z16531, Sp_209831z16604, Sp_209831z16607, Sp_209831z16608, Sp_209831z16609, Sp_209831z16611, Sp_209831z16612, Sp_209831z16613, Sp_209831z16614, Sp_209831z16615, Sp_209841z16624, Sp_209870_wqet, Sp_209871z16648, Sp_209921z16697, Sp_209961z16708, Sp_210001z16748, Sp_210010_gnpu, Sp_210021z16783, Sp_210090_ekmr, Sp_210151z16811, Sp_210211z16827,
Sp_210211z16833, Sp_210271z16892, Sp_210341z16958, Sp_210351z16960, Sp_210351z16961, Sp_210351z16964, Sp_210351z16965, Sp_210351z16968, Sp_210361z17000, Sp_210461z17078, Sp_210461z17095, Sp_210510_dhea, Sp_210521z17114, Sp_210531z17136, Sp_210531z17137, Sp_210531z17138, Sp_210531z17139, Sp_210641z17227, Sp_210691z17252, Sp_210831z17291, Sp_210831z17292, Sp_210921z17306, Sp_210921z17313, Sp_210970_tnsk, Sp_211011z17359,
Sp_211060_kksz, Sp_211170_ftmw, Sp_211221z17401, Sp_211351z17468, Sp_211391z17507, Sp_211391z17513, Sp_211401z17517, Sp_211441z17548, Sp_211521z17576, Sp_211550_nhdn, Sp_211571z17615, Sp_211691z17661, Sp_211691z17666, Sp_211820_gknm, Sp_211840_meyu, Sp_211850_xxgd, Sp_211851z17739, Sp_211901z17760, Sp_212141z17844, Sp_212141z17854, Sp_212280_tetz, Sp_212281z17895, Sp_212301z17901, Sp_212311z17910, Sp_212311z17913,
Sp_212311z17922, Sp_212401z17968, Sp_212401z17969, Sp_212581z18021, Sp_212781z18051, Sp_212801z18059, Sp_212850_ixed, Sp_212871z18068, Sp_212881z18073, Sp_212901z18074, Sp_212961z18079, Sp_213030_wcxj, Sp_213121z18099, Sp_213511z18135, Sp_213630_taxy, Sp_213651z18147, Sp_213651z18150, Sp_213751z18174, Sp_213781z18180, Sp_213801z18185, Sp_213810_qrrd, Sp_213811z18191, Sp_213941z18227, Sp_213951z18236, Sp_214031z18258,
Sp_214061z18265, Sp_214111z18287, Sp_214160_pdgw, Sp_214171z18304, Sp_214211z18317, Sp_214361z18353, Sp_214400_erpf, Sp_214441z18377, Sp_214481z18380, Sp_214531z18394, Sp_214541z18399, Sp_214691z18421, Sp_214761z18430, Sp_214831z18448, Sp_214920_sxec, Sp_215111z18474, Sp_215131z18477, Sp_215321z18504, Sp_215391z18507, Sp_215560_yxxe, Sp_215920_chnc, Sp_216081z18574, Sp_216491z18603, Sp_216750_sdgg, Sp_216991z18625
